AGORA2 Klebsiella oxytoca CAV1335: Peptide metabolism
Organism: Klebsiella oxytoca CAV1335
18 reactions and 8 genes.
Reactions are grouped by the subsystem they have in other AGORA2 strains.

1. Hydrolysis of L-alanyl-L-aspartate, EC 3.4.11.23
   L-alanyl-L-aspartate + Water <-> L-alanine + L-aspartate  (cytoplasm)
   Genes: Klebsiella_oxytoca_CAV1335__.RAST.CDS.2508 or Klebsiella_oxytoca_CAV1335__.RAST.CDS.528 or Klebsiella_oxytoca_CAV1335__.RAST.CDS.466 or Klebsiella_oxytoca_CAV1335__.RAST.CDS.2946 or Klebsiella_oxytoca_CAV1335__.RAST.CDS.1481 or Klebsiella_oxytoca_CAV1335__.RAST.CDS.2436 or Klebsiella_oxytoca_CAV1335__.RAST.CDS.1594 or Klebsiella_oxytoca_CAV1335__.RAST.CDS.5130 or Klebsiella_oxytoca_CAV1335__.RAST.CDS.1594

2. Hydrolysis of L-alanyl-L-glutamine, EC 3.4.11.23
   L-alanyl-L-glutamine + Water <-> L-alanine + L-glutamine  (cytoplasm)
   Genes: Klebsiella_oxytoca_CAV1335__.RAST.CDS.2508 or Klebsiella_oxytoca_CAV1335__.RAST.CDS.528 or Klebsiella_oxytoca_CAV1335__.RAST.CDS.2946 or Klebsiella_oxytoca_CAV1335__.RAST.CDS.466 or Klebsiella_oxytoca_CAV1335__.RAST.CDS.1481 or Klebsiella_oxytoca_CAV1335__.RAST.CDS.2436 or Klebsiella_oxytoca_CAV1335__.RAST.CDS.1594 or Klebsiella_oxytoca_CAV1335__.RAST.CDS.5130 or Klebsiella_oxytoca_CAV1335__.RAST.CDS.1594

3. Hydrolysis of L-alanyl-L-glutamate, EC 3.4.11.23
   L-alanyl-L-glutamate + Water <-> L-alanine + L-glutamate  (cytoplasm)
   Genes: Klebsiella_oxytoca_CAV1335__.RAST.CDS.528 or Klebsiella_oxytoca_CAV1335__.RAST.CDS.2508 or Klebsiella_oxytoca_CAV1335__.RAST.CDS.466 or Klebsiella_oxytoca_CAV1335__.RAST.CDS.2946 or Klebsiella_oxytoca_CAV1335__.RAST.CDS.1481 or Klebsiella_oxytoca_CAV1335__.RAST.CDS.2436 or Klebsiella_oxytoca_CAV1335__.RAST.CDS.1594 or Klebsiella_oxytoca_CAV1335__.RAST.CDS.5130 or Klebsiella_oxytoca_CAV1335__.RAST.CDS.1594

4. Hydrolysis of L-alanylglycine, EC 3.4.11.23
   L-alanylglycine + Water <-> L-alanine + Glycine  (cytoplasm)
   Genes: Klebsiella_oxytoca_CAV1335__.RAST.CDS.528 or Klebsiella_oxytoca_CAV1335__.RAST.CDS.2508 or Klebsiella_oxytoca_CAV1335__.RAST.CDS.466 or Klebsiella_oxytoca_CAV1335__.RAST.CDS.2946 or Klebsiella_oxytoca_CAV1335__.RAST.CDS.1481 or Klebsiella_oxytoca_CAV1335__.RAST.CDS.2436 or Klebsiella_oxytoca_CAV1335__.RAST.CDS.1594 or Klebsiella_oxytoca_CAV1335__.RAST.CDS.5130 or Klebsiella_oxytoca_CAV1335__.RAST.CDS.1594

5. Hydrolysis of L-alanyl-L-histidine, EC 3.4.11.23
   L-alanyl-L-histidine + Water <-> L-alanine + L-histidine  (cytoplasm)
   Genes: Klebsiella_oxytoca_CAV1335__.RAST.CDS.2508 or Klebsiella_oxytoca_CAV1335__.RAST.CDS.528 or Klebsiella_oxytoca_CAV1335__.RAST.CDS.466 or Klebsiella_oxytoca_CAV1335__.RAST.CDS.2946 or Klebsiella_oxytoca_CAV1335__.RAST.CDS.1481 or Klebsiella_oxytoca_CAV1335__.RAST.CDS.2436 or Klebsiella_oxytoca_CAV1335__.RAST.CDS.1594 or Klebsiella_oxytoca_CAV1335__.RAST.CDS.5130 or Klebsiella_oxytoca_CAV1335__.RAST.CDS.1594

6. Hydrolysis of L-alanyl-L-leucine, EC 3.4.11.23
   L-alanyl-L-leucine + Water <-> L-alanine + L-leucine  (cytoplasm)
   Genes: Klebsiella_oxytoca_CAV1335__.RAST.CDS.2508 or Klebsiella_oxytoca_CAV1335__.RAST.CDS.528 or Klebsiella_oxytoca_CAV1335__.RAST.CDS.2946 or Klebsiella_oxytoca_CAV1335__.RAST.CDS.466 or Klebsiella_oxytoca_CAV1335__.RAST.CDS.1481 or Klebsiella_oxytoca_CAV1335__.RAST.CDS.2436 or Klebsiella_oxytoca_CAV1335__.RAST.CDS.1594 or Klebsiella_oxytoca_CAV1335__.RAST.CDS.5130 or Klebsiella_oxytoca_CAV1335__.RAST.CDS.1594

7. Hydrolysis of L-alanyl-L-threonine, EC 3.4.11.23
   L-alanyl-L-threonine + Water <-> L-alanine + L-threonine  (cytoplasm)
   Genes: Klebsiella_oxytoca_CAV1335__.RAST.CDS.2508 or Klebsiella_oxytoca_CAV1335__.RAST.CDS.528 or Klebsiella_oxytoca_CAV1335__.RAST.CDS.2946 or Klebsiella_oxytoca_CAV1335__.RAST.CDS.466 or Klebsiella_oxytoca_CAV1335__.RAST.CDS.1481 or Klebsiella_oxytoca_CAV1335__.RAST.CDS.2436 or Klebsiella_oxytoca_CAV1335__.RAST.CDS.1594 or Klebsiella_oxytoca_CAV1335__.RAST.CDS.5130 or Klebsiella_oxytoca_CAV1335__.RAST.CDS.1594

8. Hydrolysis of L-methionyl-L-alanine, EC 3.4.11.23
   Water + L-methionyl-L-alanine <-> L-alanine + L-methionine  (cytoplasm)
   Genes: Klebsiella_oxytoca_CAV1335__.RAST.CDS.2508 or Klebsiella_oxytoca_CAV1335__.RAST.CDS.528 or Klebsiella_oxytoca_CAV1335__.RAST.CDS.2946 or Klebsiella_oxytoca_CAV1335__.RAST.CDS.466 or Klebsiella_oxytoca_CAV1335__.RAST.CDS.1481 or Klebsiella_oxytoca_CAV1335__.RAST.CDS.2436 or Klebsiella_oxytoca_CAV1335__.RAST.CDS.1594 or Klebsiella_oxytoca_CAV1335__.RAST.CDS.5130 or Klebsiella_oxytoca_CAV1335__.RAST.CDS.1594

9. Hydrolysis of Glycyl-L-methionine, EC 3.4.11.23
   Glycyl-L-methionine + Water <-> Glycine + L-methionine  (cytoplasm)
   Genes: Klebsiella_oxytoca_CAV1335__.RAST.CDS.2508 or Klebsiella_oxytoca_CAV1335__.RAST.CDS.528 or Klebsiella_oxytoca_CAV1335__.RAST.CDS.466 or Klebsiella_oxytoca_CAV1335__.RAST.CDS.2946 or Klebsiella_oxytoca_CAV1335__.RAST.CDS.1481 or Klebsiella_oxytoca_CAV1335__.RAST.CDS.2436 or Klebsiella_oxytoca_CAV1335__.RAST.CDS.1594 or Klebsiella_oxytoca_CAV1335__.RAST.CDS.5130 or Klebsiella_oxytoca_CAV1335__.RAST.CDS.1594

10. Hydrolysis of Glycyl-L-asparagine, EC 3.4.11.23
   Glycyl-L-asparagine + Water <-> L-asparagine + Glycine  (cytoplasm)
   Genes: Klebsiella_oxytoca_CAV1335__.RAST.CDS.2508 or Klebsiella_oxytoca_CAV1335__.RAST.CDS.528 or Klebsiella_oxytoca_CAV1335__.RAST.CDS.466 or Klebsiella_oxytoca_CAV1335__.RAST.CDS.2946 or Klebsiella_oxytoca_CAV1335__.RAST.CDS.1481 or Klebsiella_oxytoca_CAV1335__.RAST.CDS.2436 or Klebsiella_oxytoca_CAV1335__.RAST.CDS.1594 or Klebsiella_oxytoca_CAV1335__.RAST.CDS.5130 or Klebsiella_oxytoca_CAV1335__.RAST.CDS.1594

11. Hydrolysis of Glycyl-L-aspartate, EC 3.4.11.23
   Glycyl-L-aspartate + Water <-> L-aspartate + Glycine  (cytoplasm)
   Genes: Klebsiella_oxytoca_CAV1335__.RAST.CDS.2508 or Klebsiella_oxytoca_CAV1335__.RAST.CDS.528 or Klebsiella_oxytoca_CAV1335__.RAST.CDS.2946 or Klebsiella_oxytoca_CAV1335__.RAST.CDS.466 or Klebsiella_oxytoca_CAV1335__.RAST.CDS.1481 or Klebsiella_oxytoca_CAV1335__.RAST.CDS.2436 or Klebsiella_oxytoca_CAV1335__.RAST.CDS.1594 or Klebsiella_oxytoca_CAV1335__.RAST.CDS.5130 or Klebsiella_oxytoca_CAV1335__.RAST.CDS.1594

12. Hydrolysis of Glycyl-L-glutamine, EC 3.4.11.23
   Glycyl-L-glutamine + Water <-> L-glutamine + Glycine  (cytoplasm)
   Genes: Klebsiella_oxytoca_CAV1335__.RAST.CDS.2508 or Klebsiella_oxytoca_CAV1335__.RAST.CDS.528 or Klebsiella_oxytoca_CAV1335__.RAST.CDS.466 or Klebsiella_oxytoca_CAV1335__.RAST.CDS.2946 or Klebsiella_oxytoca_CAV1335__.RAST.CDS.1481 or Klebsiella_oxytoca_CAV1335__.RAST.CDS.2436 or Klebsiella_oxytoca_CAV1335__.RAST.CDS.1594 or Klebsiella_oxytoca_CAV1335__.RAST.CDS.5130 or Klebsiella_oxytoca_CAV1335__.RAST.CDS.1594

13. Hydrolysis of Glycyl-L-glutamate, EC 3.4.11.23
   Glycyl-L-glutamate + Water <-> L-glutamate + Glycine  (cytoplasm)
   Genes: Klebsiella_oxytoca_CAV1335__.RAST.CDS.2508 or Klebsiella_oxytoca_CAV1335__.RAST.CDS.528 or Klebsiella_oxytoca_CAV1335__.RAST.CDS.2946 or Klebsiella_oxytoca_CAV1335__.RAST.CDS.466 or Klebsiella_oxytoca_CAV1335__.RAST.CDS.1481 or Klebsiella_oxytoca_CAV1335__.RAST.CDS.2436 or Klebsiella_oxytoca_CAV1335__.RAST.CDS.1594 or Klebsiella_oxytoca_CAV1335__.RAST.CDS.5130 or Klebsiella_oxytoca_CAV1335__.RAST.CDS.1594

14. Hydrolysis of Glycylleucine, EC 3.4.11.2
   Glycylleucine + Water <-> Glycine + L-leucine  (cytoplasm)
   Genes: Klebsiella_oxytoca_CAV1335__.RAST.CDS.2508 or Klebsiella_oxytoca_CAV1335__.RAST.CDS.528 or Klebsiella_oxytoca_CAV1335__.RAST.CDS.2946 or Klebsiella_oxytoca_CAV1335__.RAST.CDS.466 or Klebsiella_oxytoca_CAV1335__.RAST.CDS.1481 or Klebsiella_oxytoca_CAV1335__.RAST.CDS.2436 or Klebsiella_oxytoca_CAV1335__.RAST.CDS.1594 or Klebsiella_oxytoca_CAV1335__.RAST.CDS.5130 or Klebsiella_oxytoca_CAV1335__.RAST.CDS.1594

15. Hydrolysis of Glycylphenylalanine, EC 3.4.11.2
   Glycylphenylalanine + Water <-> Glycine + L-phenylalanine  (cytoplasm)
   Genes: Klebsiella_oxytoca_CAV1335__.RAST.CDS.2508 or Klebsiella_oxytoca_CAV1335__.RAST.CDS.528 or Klebsiella_oxytoca_CAV1335__.RAST.CDS.466 or Klebsiella_oxytoca_CAV1335__.RAST.CDS.2946 or Klebsiella_oxytoca_CAV1335__.RAST.CDS.1481 or Klebsiella_oxytoca_CAV1335__.RAST.CDS.2436 or Klebsiella_oxytoca_CAV1335__.RAST.CDS.1594 or Klebsiella_oxytoca_CAV1335__.RAST.CDS.5130 or Klebsiella_oxytoca_CAV1335__.RAST.CDS.1594

16. Hydrolysis of Prolylglycine, EC 3.4.13.18
   Glycylproline + Water <-> Glycine + L-proline  (cytoplasm)
   Genes: Klebsiella_oxytoca_CAV1335__.RAST.CDS.2508 or Klebsiella_oxytoca_CAV1335__.RAST.CDS.528 or Klebsiella_oxytoca_CAV1335__.RAST.CDS.466 or Klebsiella_oxytoca_CAV1335__.RAST.CDS.2946 or Klebsiella_oxytoca_CAV1335__.RAST.CDS.1481 or Klebsiella_oxytoca_CAV1335__.RAST.CDS.2436 or Klebsiella_oxytoca_CAV1335__.RAST.CDS.1594 or Klebsiella_oxytoca_CAV1335__.RAST.CDS.5130 or Klebsiella_oxytoca_CAV1335__.RAST.CDS.1594

17. Hydrolysis of Glycyl-L-tyrosine, EC 3.4.11.23
   Glycyl-L-tyrosine + Water <-> Glycine + L-tyrosine  (cytoplasm)
   Genes: Klebsiella_oxytoca_CAV1335__.RAST.CDS.528 or Klebsiella_oxytoca_CAV1335__.RAST.CDS.2508 or Klebsiella_oxytoca_CAV1335__.RAST.CDS.466 or Klebsiella_oxytoca_CAV1335__.RAST.CDS.2946 or Klebsiella_oxytoca_CAV1335__.RAST.CDS.1481 or Klebsiella_oxytoca_CAV1335__.RAST.CDS.2436 or Klebsiella_oxytoca_CAV1335__.RAST.CDS.1594 or Klebsiella_oxytoca_CAV1335__.RAST.CDS.5130 or Klebsiella_oxytoca_CAV1335__.RAST.CDS.1594

18. Gly-Cys aminopeptidase
   Gly-Cys + Water -> L-cysteine + Glycine  (cytoplasm)
   Genes: Klebsiella_oxytoca_CAV1335__.RAST.CDS.2508 or Klebsiella_oxytoca_CAV1335__.RAST.CDS.528 or Klebsiella_oxytoca_CAV1335__.RAST.CDS.2946 or Klebsiella_oxytoca_CAV1335__.RAST.CDS.466 or Klebsiella_oxytoca_CAV1335__.RAST.CDS.1481 or Klebsiella_oxytoca_CAV1335__.RAST.CDS.2436 or Klebsiella_oxytoca_CAV1335__.RAST.CDS.1594 or Klebsiella_oxytoca_CAV1335__.RAST.CDS.5130 or Klebsiella_oxytoca_CAV1335__.RAST.CDS.1594